Glycine, serine, alanine, and threonine metabolism in Lachnospiraceae nov ERR1022381
Subsystem of AGORA2 Lachnospiraceae nov ERR1022381, a genome-scale metabolic model of Lachnospiraceae nov ERR1022381, version 2.01. It holds 17 reactions and 29 genes.
Reactions are grouped by the subsystem they have in other AGORA2 strains.

1. aspartate kinase, irreversible
   L-aspartate + ATP -> 4-Phospho-L-aspartate + ADP  (cytoplasm)
   Genes: ERR1022381.contigs.RAST.CDS.3304 or ERR1022381.contigs.RAST.CDS.119

2. aspartate-semialdehyde dehydrogenase, EC 1.2.1.11
   L-Aspartate 4-semialdehyde + Nicotinamide adenine dinucleotide phosphate + hydrogenphosphate <-> 4-Phospho-L-aspartate + proton + Nicotinamide adenine dinucleotide phosphate - reduced  (cytoplasm)
   Genes: ERR1022381.contigs.RAST.CDS.5714

3. Choline sulfate sulfohydrolase, EC 3.1.6.6
   Choline sulfate + Water -> Choline + proton + sulfate  (cytoplasm)
   Genes: ERR1022381.contigs.RAST.CDS.1998 or ERR1022381.contigs.RAST.CDS.2710

4. Glycine Hydroxymethyltransferase, Reversible, EC 2.1.2.1
   L-serine + 5,6,7,8-Tetrahydrofolate <-> Glycine + Water + 5,10-Methylenetetrahydrofolate  (cytoplasm)
   Genes: ERR1022381.contigs.RAST.CDS.4122 or ERR1022381.contigs.RAST.CDS.2629

5. glycine-cleavage complex, EC 1.4.4.2
   Glycine + proton + Lipoylprotein -> S-Aminomethyldihydrolipoylprotein + Carbon dioxide  (cytoplasm)
   Genes: ERR1022381.contigs.RAST.CDS.2418 or ERR1022381.contigs.RAST.CDS.2630 or ERR1022381.contigs.RAST.CDS.2419

6. glycine cleavage complex, EC 2.1.2.10
   S-Aminomethyldihydrolipoylprotein + 5,6,7,8-Tetrahydrofolate -> Dihydrolipolprotein + 5,10-Methylenetetrahydrofolate + Ammonium  (cytoplasm)
   Genes: ERR1022381.contigs.RAST.CDS.2421 and ERR1022381.contigs.RAST.CDS.2420

7. glycine-cleavage complex, EC 1.8.1.4
   Dihydrolipolprotein + Nicotinamide adenine dinucleotide -> proton + Lipoylprotein + Nicotinamide adenine dinucleotide - reduced  (cytoplasm)
   Genes: ERR1022381.contigs.RAST.CDS.5798 or ERR1022381.contigs.RAST.CDS.2631 or ERR1022381.contigs.RAST.CDS.2416 or (unknown gene and ERR1022381.contigs.RAST.CDS.2420) or ((ERR1022381.contigs.RAST.CDS.2630 or ERR1022381.contigs.RAST.CDS.2418) and ERR1022381.contigs.RAST.CDS.2420 and ERR1022381.contigs.RAST.CDS.2419)

8. Threonine Aldolase, EC 4.1.2.5
   L-threonine <-> Acetaldehyde + Glycine  (cytoplasm)
   Genes: ERR1022381.contigs.RAST.CDS.4426

9. glycerate dehydrogenase, EC 1.1.1.29
   proton + 3-hydroxypyruvate + Nicotinamide adenine dinucleotide - reduced <-> D-glycerate + Nicotinamide adenine dinucleotide  (cytoplasm)
   Genes: ERR1022381.contigs.RAST.CDS.3043

10. Glycerate dehydrogenase (NADP), EC 1.1.1.79, 1.1.1.81
   proton + 3-hydroxypyruvate + Nicotinamide adenine dinucleotide phosphate - reduced <-> D-glycerate + Nicotinamide adenine dinucleotide phosphate  (cytoplasm)
   Genes: ERR1022381.contigs.RAST.CDS.3043

11. homoserine dehydrogenase (NADH), EC 1.1.1.3
   L-homoserine + Nicotinamide adenine dinucleotide <-> L-Aspartate 4-semialdehyde + proton + Nicotinamide adenine dinucleotide - reduced  (cytoplasm)
   Genes: ERR1022381.contigs.RAST.CDS.363 or ERR1022381.contigs.RAST.CDS.3396

12. homoserine dehydrogenase (NADPH), EC 1.1.1.3
   L-homoserine + Nicotinamide adenine dinucleotide phosphate <-> L-Aspartate 4-semialdehyde + proton + Nicotinamide adenine dinucleotide phosphate - reduced  (cytoplasm)
   Genes: ERR1022381.contigs.RAST.CDS.363 or ERR1022381.contigs.RAST.CDS.3396

13. 3-Phospho-D-glycerateNAD+ 2-oxidoreductase, EC 1.1.1.95
   3-Phospho-D-glycerate + Nicotinamide adenine dinucleotide <-> 3-phosphonatooxypyruvate(3-) + proton + Nicotinamide adenine dinucleotide - reduced  (cytoplasm)
   Genes: ERR1022381.contigs.RAST.CDS.4779 or ERR1022381.contigs.RAST.CDS.1122 or ERR1022381.contigs.RAST.CDS.3967 or ERR1022381.contigs.RAST.CDS.4103 or ERR1022381.contigs.RAST.CDS.5592 or ERR1022381.contigs.RAST.CDS.1518

14. Phosphoserine Transaminase, EC 2.6.1.52
   3-phosphonatooxypyruvate(3-) + L-glutamate -> 2-Oxoglutarate + O-Phospho-L-serine  (cytoplasm)
   Genes: ERR1022381.contigs.RAST.CDS.5593

15. d_Serine deaminase, EC 4.3.1.18
   D-serine -> Ammonium + Pyruvate  (cytoplasm)
   Genes: ERR1022381.contigs.RAST.CDS.307

16. Threonine Synthase, EC 4.2.3.1
   Water + O-phosphonato-L-homoserine(2-) -> hydrogenphosphate + L-threonine  (cytoplasm)
   Genes: ERR1022381.contigs.RAST.CDS.1964

17. L-Threonine Deaminase, EC 4.3.1.19
   L-threonine -> 2-Oxobutanoate + Ammonium  (cytoplasm)
   Genes: ERR1022381.contigs.RAST.CDS.3187

Genes: ERR1022381.contigs.RAST.CDS.5714, ERR1022381.contigs.RAST.CDS.3304, ERR1022381.contigs.RAST.CDS.119, ERR1022381.contigs.RAST.CDS.1998, ERR1022381.contigs.RAST.CDS.2710, ERR1022381.contigs.RAST.CDS.2418, ERR1022381.contigs.RAST.CDS.2630, ERR1022381.contigs.RAST.CDS.2419, ERR1022381.contigs.RAST.CDS.2421, ERR1022381.contigs.RAST.CDS.2420, ERR1022381.contigs.RAST.CDS.5798, ERR1022381.contigs.RAST.CDS.2631, ERR1022381.contigs.RAST.CDS.2416, ERR1022381.contigs.RAST.CDS.4122, ERR1022381.contigs.RAST.CDS.2629, ERR1022381.contigs.RAST.CDS.3043, ERR1022381.contigs.RAST.CDS.363, ERR1022381.contigs.RAST.CDS.3396, ERR1022381.contigs.RAST.CDS.4779, ERR1022381.contigs.RAST.CDS.1122, ERR1022381.contigs.RAST.CDS.3967, ERR1022381.contigs.RAST.CDS.4103, ERR1022381.contigs.RAST.CDS.5592, ERR1022381.contigs.RAST.CDS.1518, ERR1022381.contigs.RAST.CDS.5593, ERR1022381.contigs.RAST.CDS.307, ERR1022381.contigs.RAST.CDS.4426, ERR1022381.contigs.RAST.CDS.3187, ERR1022381.contigs.RAST.CDS.1964